A KEGG organism pathway
Organism: Pieris napi (green-veined white) (Eukaryotes > Animals > Insects > Lepidoptera)
Derived from the reference map by orthology, which does not show that the pathway is active here.

## Reactions
  2-Aminoethylphosphonate => CMP-2-aminoethylphosphonate. CTP + 2-Aminoethylphosphonate <=> Diphosphate + CMP-2-aminoethylphosphonate (R04247, EC 2.7.7.14). Catalysed by ethanolamine-phosphate cytidylyltransferase: Pect (125057353).
  CMP-2-aminoethylphosphonate => Diacylglyceryl-2-aminoethylphosphonate. CMP-2-aminoethylphosphonate + 1,2-Diacyl-sn-glycerol <=> CMP + Diacylglyceryl-2-aminoethylphosphonate (R04920, EC 2.7.8.1). Catalysed by ethanolaminephosphotransferase: 125052198, 125059729, 125050660; choline/ethanolamine phosphotransferase: bbc (125058063).
  N-Trimethyl-2-aminoethylphosphonate => CMP-N-trimethyl-2-aminoethylphosphonate. CTP + N-Trimethyl-2-aminoethylphosphonate <=> Diphosphate + CMP-N-trimethyl-2-aminoethylphosphonate (R02590, EC 2.7.7.15). Catalysed by choline-phosphate cytidylyltransferase: 125061701.
  CMP-N-trimethyl-2-aminoethylphosphonate => Diacylglyceryl-N-trimethyl-2-aminoethylphosphonate. CMP-N-trimethyl-2-aminoethylphosphonate + 1,2-Diacyl-sn-glycerol <=> CMP + Diacylglyceryl-N-trimethyl-2-aminoethylphosphonate (R04922, EC 2.7.8.2). Catalysed by choline/ethanolamine phosphotransferase: bbc.

This pathway is Phosphonate and phosphinate metabolism - Pieris napi (green-veined white).
KEGG pathway pnap00440
Class: Metabolism > Metabolism of other amino acids
